Organism: Tistlia consotensis USBA 355. Proteins placed by automatic annotation (unreviewed entries).

Other members. Genes: SAMN05428998_113140 (A0A1Y6C379), SAMN05428998_14611 (A0A1Y6CQM3)

Pathway: osmoregulated periplasmic glucan (OPG) biosynthesis (glycan metabolism) in Tistlia consotensis USBA 355.
